Histidine metabolism in Lysobacter arseniciresistens ZS79
Subsystem of EMBL GEMs Lysobacter arseniciresistens ZS79, a genome-scale metabolic model of Lysobacter arseniciresistens ZS79. It holds 15 reactions and 15 genes.
The model file names no subsystems; reactions are grouped by the subsystem or pathway that their identifiers have in BiGG, VMH, KEGG or MetaCyc, so a group may be only a fragment of its pathway.

- ATP + Alpha-D-Ribose 5-phosphate ⇌ AMP + H+ + 5-Phospho-alpha-D-ribose 1-diphosphate in the cytosol. Phosphoribosylpyrophosphate synthetase (EC 2.7.6.1), encoded by WP_036210100.1.
- ATP + 5-Phospho-alpha-D-ribose 1-diphosphate → Diphosphate + 1-(5-Phosphoribosyl)-ATP in the cytosol. ATP phosphoribosyltransferase (EC 2.4.2.17), encoded by WP_036213671.1.
- H2O + 1-(5-Phosphoribosyl)-ATP → H+ + Diphosphate + 1-(5-Phosphoribosyl)-AMP in the cytosol. Phosphoribosyl-ATP pyrophosphatase (EC 3.6.1.31), encoded by WP_081975046.1.
- H2O + 1-(5-Phosphoribosyl)-AMP → 1-(5-Phosphoribosyl)-5-[(5-phosphoribosylamino)methylideneamino]imidazole-4-carboxamide in the cytosol. Phosphoribosyl-AMP cyclohydrolase (EC 3.5.4.19), encoded by WP_081975046.1.
- 1-(5-Phosphoribosyl)-5-[(5-phosphoribosylamino)methylideneamino]imidazole-4-carboxamide ⇌ 5-[(5-phospho-1-deoxyribulos-1-ylamino)methylideneamino]-1-(5-phosphoribosyl)imidazole-4-carboxamide in the cytosol. 1-(5-phosphoribosyl)-5-[(5-phosphoribosylamino)methylideneamino)imidazole-4-carboxamide isomerase (EC 5.3.1.16), encoded by WP_036213681.1.
- L-Glutamine + 5-[(5-phospho-1-deoxyribulos-1-ylamino)methylideneamino]-1-(5-phosphoribosyl)imidazole-4-carboxamide → 5-Amino-1-(5-Phospho-D-ribosyl)imidazole-4-carboxamide + D-erythro-1-(Imidazol-4-yl)glycerol 3-phosphate + L-Glutamate + H+ in the cytosol. Imidazole-glycerol-3-phosphate synthase (EC 4.1.3.-), encoded by WP_036213679.1 and WP_036213683.1.
- D-erythro-1-(Imidazol-4-yl)glycerol 3-phosphate → H2O + 3-(Imidazol-4-yl)-2-oxopropyl phosphate in the cytosol. Imidazoleglycerol-phosphate dehydratase (EC 4.2.1.19), encoded by WP_036213678.1.
- L-Glutamate + 3-(Imidazol-4-yl)-2-oxopropyl phosphate → 2-Oxoglutarate + L-Histidinol phosphate in the cytosol. Histidinol-phosphate transaminase (EC 2.6.1.9), encoded by WP_036206667.1 or WP_036213675.1.
- H2O + L-Histidinol phosphate → L-Histidinol + Phosphate in the cytosol. Histidinol-phosphatase (EC 3.1.3.15), encoded by WP_036213678.1.
- H2O + L-Histidinol + 2 Nicotinamide adenine dinucleotide → 3 H+ + L-Histidine + 2 Nicotinamide adenine dinucleotide - reduced in the cytosol. Histidinol dehydrogenase (EC 1.1.1.23), encoded by WP_036213673.1.
- L-Histidine → Ammonium + Urocanate in the cytosol. Histidase r (EC 4.3.1.3), encoded by WP_036213668.1.
- H2O + Urocanate → 4-Imidazolone-5-propanoate in the cytosol. Urocanase (EC 4.2.1.49), encoded by WP_036208682.1.
- H2O + 4-Imidazolone-5-propanoate → H+ + N-Formimidoyl-L-glutamate in the cytosol. Imidazolonepropionase (EC 3.5.2.7), encoded by WP_036208667.1.
- 2 H+ + H2O + N-Formimidoyl-L-glutamate → Ammonia + N-Formyl-L-glutamate in the cytosol. FORGLUIH (EC 3.5.3.13), encoded by WP_081974697.1.
- H2O + N-Formyl-L-glutamate → Formate + L-Glutamate + 2 H+ in the cytosol. N-Formyl-L-glutamate amidohydrolase (EC 3.5.1.68), encoded by WP_036208790.1.

Genes: WP_036213671.1, WP_081974697.1, WP_036213668.1, WP_036213673.1, WP_036213678.1, WP_036206667.1, WP_036213675.1, WP_036213679.1, WP_036213683.1, WP_036208667.1, WP_036208790.1, WP_081975046.1, WP_036213681.1, WP_036210100.1, WP_036208682.1